Oxidative phosphorylation - Methylorubrum thiocyanatum JCM 10893
KEGG pathway mthc00190
Organism: Methylorubrum thiocyanatum JCM 10893
The steps and any description are KEGG's general ones. This genome's genes are matched to them by orthology.
Only part of this genome's gene assignments is listed here.
Class: Metabolism > Energy metabolism

[Reactions]
Ubiquinone + NADH + H+ => Ubiquinol + NAD+. Ubiquinone + NADH + H+ + 4 H+ <=> Ubiquinol + NAD+ + 4 H+ (R11945, EC 7.1.1.2). Catalysed by NADH-quinone oxidoreductase subunit F: nuoF (JCM10893A_30760); NADH-quinone oxidoreductase subunit H: nuoH (JCM10893A_30780); NADH-quinone oxidoreductase subunit L: nuoL (JCM10893A_30820).

[Other genes on the map]
atpA (JCM10893A_25140): F-type H+/Na+-transporting ATPase subunit alpha [K02111; EC 7.1.2.2, 7.2.2.1]
JCM10893A_25180: F0F1 ATP synthase subunit epsilon [K02114]
coxB_1 (JCM10893A_05080): cytochrome c oxidase subunit II [K02275; EC 7.1.1.9]
coxB_2 (JCM10893A_40320): cytochrome c oxidase subunit II [K02275; EC 7.1.1.9]

[Modules complete in this genome]
NADH:quinone oxidoreductase, prokaryotes (M00144)
Cytochrome c oxidase, prokaryotes (M00155)
F-type ATPase, prokaryotes and chloroplasts (M00157)
